One subsystem of AGORA2 Stenotrophomonas maltophilia Ab55555, a genome-scale metabolic model of Stenotrophomonas maltophilia Ab55555, version 2.01: 18 reactions and 29 genes.

- D-Erythrose 4-phosphate + H2O + Phosphoenolpyruvate -> 2-Dehydro-3-deoxy-D-arabino-heptonate 7-phosphate + phosphate in the cytosol. 3-deoxy-D-arabino-heptulosonate 7-phosphate synthetase (EC 4.1.2.15), encoded by unknown gene and A1OC_RS17830 and A1OC_RS02765.
- 2-Dehydro-3-deoxy-D-arabino-heptonate 7-phosphate -> 3-Dehydroquinate + phosphate in the cytosol. 3-dehydroquinate synthase (EC 4.2.3.4), encoded by WP_005410665.1 or A1OC_RS05475.
- 3-Dehydroquinate -> 3-Dehydroshikimate + H2O in the cytosol. 3-dehydroquinate dehydratase, irreversible (EC 4.2.1.10), encoded by A1OC_RS02595 or (K7574_RS01115 or aroQ or A1OC_RS20880).
- 3-Dehydroshikimate + H+ + NADPH <-> NADP+ + Shikimate in the cytosol. shikimate dehydrogenase (EC 1.1.1.25), encoded by A1OC_RS01225 or WP_005411543.1.
- ATP + Shikimate -> ADP + H+ + Shikimate 5-phosphate in the cytosol. shikimate kinase (EC 2.7.1.71), encoded by 1183154.3.3301_1.peg.
- Phosphoenolpyruvate + Shikimate 5-phosphate <-> 5-O-(1-Carboxyvinyl)-3-phosphoshikimate + phosphate in the cytosol. 3-phosphoshikimate 1-carboxyvinyltransferase (EC 2.5.1.19), encoded by 1183154.3.2801.peg.
- 5-O-(1-Carboxyvinyl)-3-phosphoshikimate -> chorismate + phosphate in the cytosol. chorismate synthase (EC 4.2.3.5), encoded by 1183154.3.3116_9.peg.
- chorismate -> Prephenate in the cytosol. chorismate mutase (EC 5.4.99.5), encoded by 1183154.3.2802_10_13.peg.
- L-Arogenate + Oxaloacetate <-> L-aspartate + Prephenate in the cytosol. L-arogenate:2-oxoglutarate aminotransferase (EC 2.6.1.57), encoded by 1183154.3.2049_20.peg or 1183154.3.2843_19.peg or 1183154.3.4115_21.peg or 1183154.3.4118_21.peg or 1183154.3.941_21.peg.
- H+ + Prephenate -> CO2 + H2O + keto-phenylpyruvate in the cytosol. prephenate dehydratase (EC 4.2.1.51), encoded by 1183154.3.2802_10_13.peg.
- 2-Oxoglutarate + L-phenylalanine <-> L-glutamate + keto-phenylpyruvate in the cytosol. Phenylalanine Transaminase (EC 2.6.1.1, 2.6.1.42, 2.6.1.5, 2.6.1.57, 2.6.1.58, 2.6.1.9), encoded by 1183154.3.2049_20.peg or 1183154.3.2843_19.peg or 1183154.3.4115_21.peg or 1183154.3.4118_21.peg or 1183154.3.941_21.peg.
- 2 L-dopa + 2 2-Oxoglutarate <-> 2 3-(4-hydroxyphenyl)pyruvate + 2 L-glutamate + O2 in the cytosol. 3,4-Dihydroxy-L-phenylalanine:2-oxoglutarate aminotransferase, encoded by WP_005410183.1.
- O2 + keto-phenylpyruvate -> 2-Hydroxyphenylacetate + CO2 in the cytosol. Phenylpyruvate:Oxygen Oxidoreductase (Hydroxylating, Decarboxylating) (EC 1.13.11.27), encoded by (A1OC_RS02150 or WP_012481454.1) or (A1OC_RS02150 or WP_012481454.1).
- O2 + L-phenylalanine + 5,6,7,8-tetrahydrobiopterin -> 6,7-dihydrobiopterin + H2O + L-tyrosine in the cytosol. L-Phenylalanine,tetrahydrobiopterin:oxygen oxidoreductase (EC 1.14.16.1), encoded by A1OC_RS00020.
- CO2 + H2O + Phenylphosphate <-> 4-hydroxybenzoate + 2 H+ + phosphate in the cytosol. Phenolic phosphate Hydrolase, encoded by WP_005407659.1.
- O2 + L-phenylalanine + 5,6,7,8-tetrahydrobiopterin -> 4a-hydroxytetrahydrobiopterin + L-tyrosine in the cytosol. L-Phenylalanine, Tetrahydrobiopterin:Oxygen Oxidoreductase (4-Hydroxylating), encoded by A1OC_RS00020.
- H+ + L-phenylalanine -> CO2 + 2-phenylethanamine in the cytosol. L-Phenylalanine Carboxy-Lyase (EC 4.1.1.28, 4.1.1.53), encoded by WP_005408101.1 or A1OC_RS18590.
- L-phenylalanine <-> trans-Cinnamate + Ammonium in the cytosol. L-Phenylalanine ammonia-lyase, encoded by WP_005411604.1 or WP_005410192.1 or A1OC_RS07835.

Subsystem: Phenylalanine metabolism